Organism: Wenzhouxiangella marina. Proteins placed by automatic annotation (unreviewed entries).

Sub-pathway: thiamine diphosphate from thiamine phosphate
Step 1 of 1: thiamine-phosphate kinase (EC 2.7.4.16). Genes: thiL (WM2015_2233, A0A0K0XY96)
  thiamine phosphate + ATP = thiamine diphosphate + ADP [RHEA:15913]

Pathway: thiamine diphosphate biosynthesis (cofactor biosynthesis) in Wenzhouxiangella marina.
